Organism: Mycolicibacterium llatzerense. Proteins placed by automatic annotation (unreviewed entries).

Sub-pathway: alpha-ribazole from 5,6-dimethylbenzimidazole
Step 1 of 2: nicotinate-nucleotide--dimethylbenzimidazole phosphoribosyltransferase (EC 2.4.2.21). Genes: cobT (TL10_28275, A0A0D1KY47)
  5,6-dimethylbenzimidazole + nicotinate beta-D-ribonucleotide = alpha-ribazole 5'-phosphate + nicotinate + H(+) [RHEA:11196]

Pathway: alpha-ribazole biosynthesis (nucleoside biosynthesis) in Mycolicibacterium llatzerense.
